Phosphatidylglycerol biosynthesis in Bordetella petrii DSM 12804

Class: Phospholipid metabolism. Proteins placed by automatic annotation (unreviewed entries).

Sub-pathway: phosphatidylglycerol from CDP-diacylglycerol
Step 2 of 2: phosphatidylglycerophosphatase (EC 3.1.3.27). Genes: pgpA (Bpet3954, A9I6F3)
  a 1,2-diacyl-sn-glycero-3-phospho-(1'-sn-glycero-3'-phosphate) + H2O = a 1,2-diacyl-sn-glycero-3-phospho-(1'-sn-glycerol) + phosphate [RHEA:33751]
